# LOC103859615 targets

Organism: Brassica rapa
Source: PlantRegMap
Method: promoter motif matches that lie in conserved elements or pass the FunTFBS conservation filter

Targets with a functional binding site (FunTFBS) (422):
LOC103827626, LOC103827748, LOC103827991, LOC103828023, LOC103828437, LOC103828579, LOC103828733, LOC103828805, LOC103828814, LOC103828964, LOC103829119, LOC103829201, LOC103829558, LOC103829952, LOC103829989, LOC103830052, LOC103830278, LOC103830295, LOC103830343, LOC103830370, LOC103830397, LOC103830444, LOC103830448, LOC103830450, LOC103830608,
LOC103830654, LOC103830735, LOC103830761, LOC103830938, LOC103831043, LOC103831053, LOC103831155, LOC103831287, LOC103831288, LOC103831316, LOC103831424, LOC103831542, LOC103831544, LOC103831658, LOC103831720, LOC103831793, LOC103831890, LOC103831899, LOC103831950, LOC103832011, LOC103832092, LOC103832101, LOC103832474, LOC103832540, LOC103832556,
LOC103832557, LOC103832802, LOC103832839, LOC103832949, LOC103832954, LOC103833187, LOC103833244, LOC103833331, LOC103833428, LOC103833578, LOC103833699, LOC103833737, LOC103834312, LOC103834396, LOC103834558, LOC103834566, LOC103834721, LOC103834778, LOC103834842, LOC103834884, LOC103835201, LOC103835203, LOC103835204, LOC103835238, LOC103835280,
LOC103835339, LOC103835484, LOC103835556, LOC103835558, LOC103835618, LOC103835742, LOC103835821, LOC103835935, LOC103836086, LOC103836321, LOC103836455, LOC103836464, LOC103836669, LOC103836707, LOC103836897, LOC103836898, LOC103836977, LOC103837187, LOC103837239, LOC103837310, LOC103837369, LOC103837370, LOC103837539, LOC103837550, LOC103837741,
LOC103837787, LOC103837845, LOC103837997, LOC103838079, LOC103838227, LOC103838328, LOC103838914, LOC103838959, LOC103839174, LOC103839366, LOC103839367, LOC103839501, LOC103839514, LOC103839644, LOC103839825, LOC103840066, LOC103840067, LOC103840211, LOC103840431, LOC103841026, LOC103841163, LOC103841216, LOC103841283, LOC103841284, LOC103841308,
LOC103841396, LOC103841647, LOC103841661, LOC103841818, LOC103841986, LOC103842040, LOC103842054, LOC103842277, LOC103842497, LOC103842559, LOC103842689, LOC103842730, LOC103842785, LOC103842792, LOC103842850, LOC103843008, LOC103843387, LOC103843497, LOC103843500, LOC103843515, LOC103843557, LOC103843633, LOC103843738, LOC103843869, LOC103844064,
LOC103844070, LOC103844196, LOC103844198, LOC103844370, LOC103844558, LOC103844603, LOC103844605, LOC103844789, LOC103844868, LOC103845001, LOC103845047, LOC103845049, LOC103845117, LOC103845144, LOC103845247, LOC103845248, LOC103845250, LOC103845327, LOC103845414, LOC103845524, LOC103845546, LOC103845554, LOC103845713, LOC103846034, LOC103846234,
LOC103846258, LOC103846285, LOC103846289, LOC103846295, LOC103846535, LOC103846584, LOC103846587, LOC103846968, LOC103846996, LOC103847011, LOC103847020, LOC103847087, LOC103847168, LOC103847205, LOC103847419, LOC103847452, LOC103847508, LOC103847576, LOC103847598, LOC103847662, LOC103847914, LOC103847962, LOC103847980, LOC103848486, LOC103848765,
LOC103848777, LOC103848914, LOC103849057, LOC103849253, LOC103849538, LOC103849564, LOC103849767, LOC103849773, LOC103849775, LOC103849859, LOC103849863, LOC103850096, LOC103850377, LOC103850545, LOC103850610, LOC103850612, LOC103850679, LOC103850681, LOC103850699, LOC103850836, LOC103850857, LOC103850862, LOC103850911, LOC103850913, LOC103851018,
LOC103851414, LOC103851434, LOC103851458, LOC103851486, LOC103851631, LOC103851636, LOC103851721, LOC103851724, LOC103851924, LOC103852375, LOC103852552, LOC103853218, LOC103853229, LOC103853240, LOC103853345, LOC103853551, LOC103853641, LOC103853829, LOC103853831, LOC103853864, LOC103853997, LOC103854114, LOC103854362, LOC103854427, LOC103854435,
LOC103854463, LOC103854464, LOC103854496, LOC103854511, LOC103854583, LOC103854703, LOC103855059, LOC103855068, LOC103855099, LOC103855172, LOC103855255, LOC103855258, LOC103855296, LOC103855308, LOC103855514, LOC103855517, LOC103855570, LOC103855651, LOC103855666, LOC103855760, LOC103855867, LOC103855877, LOC103855911, LOC103855991, LOC103856511,
LOC103856694, LOC103856800, LOC103856826, LOC103856952, LOC103857079, LOC103857128, LOC103857242, LOC103857342, LOC103857499, LOC103857555, LOC103857606, LOC103857775, LOC103857896, LOC103857938, LOC103858052, LOC103858108, LOC103858196, LOC103858294, LOC103858470, LOC103858739, LOC103858979, LOC103859096, LOC103859167, LOC103859262, LOC103859299,
LOC103859358, LOC103859414, LOC103859466, LOC103859616, LOC103859759, LOC103859761, LOC103859765, LOC103859787, LOC103859825, LOC103859886, LOC103859887, LOC103860170, LOC103860458, LOC103860646, LOC103860660, LOC103860691, LOC103860771, LOC103860803, LOC103861118, LOC103861136, LOC103861382, LOC103861416, LOC103861536, LOC103861619, LOC103862163,
LOC103862368, LOC103862412, LOC103862682, LOC103862963, LOC103862997, LOC103863277, LOC103863485, LOC103863604, LOC103864187, LOC103864255, LOC103864425, LOC103864677, LOC103864842, LOC103864952, LOC103865019, LOC103865588, LOC103865589, LOC103865652, LOC103865855, LOC103865863, LOC103865936, LOC103866031, LOC103866152, LOC103866383, LOC103866501,
LOC103866607, LOC103866694, LOC103866700, LOC103866793, LOC103867115, LOC103867212, LOC103867427, LOC103867589, LOC103867816, LOC103868060, LOC103868496, LOC103868719, LOC103868920, LOC103868925, LOC103868926, LOC103869449, LOC103869472, LOC103869664, LOC103869709, LOC103869740, LOC103869796, LOC103869882, LOC103870088, LOC103870130, LOC103870264,
LOC103870294, LOC103870301, LOC103870307, LOC103870345, LOC103870348, LOC103870442, LOC103870443, LOC103870596, LOC103870658, LOC103870893, LOC103870894, LOC103870986, LOC103871069, LOC103871111, LOC103871124, LOC103871139, LOC103871222, LOC103871856, LOC103871858, LOC103872090, LOC103872455, LOC103872567, LOC103872571, LOC103872613, LOC103872617,
LOC103872752, LOC103873088, LOC103873248, LOC103873700, LOC103873747, LOC103873937, LOC103873938, LOC103874045, LOC103874225, LOC103874743, LOC103874901, LOC103874938, LOC103875190, LOC103875300, LOC103875301, LOC103875342, LOC103875386, LOC103875451, TRNAG-GCC, TRNAK-UUU, TRNAV-AAC, TRNAW-CCA

Targets with a motif in a conserved element (1255):
LOC103249150, LOC103249160, LOC103827515, LOC103827555, LOC103827600, LOC103827608, LOC103827616, LOC103827627, LOC103827638, LOC103827664, LOC103827676, LOC103827735, LOC103827745, LOC103827803, LOC103827807, LOC103827885, LOC103827950, LOC103827954, LOC103828051, LOC103828093, LOC103828105, LOC103828137, LOC103828169, LOC103828172, LOC103828201,
LOC103828434, LOC103828498, LOC103828507, LOC103828547, LOC103828555, LOC103828558, LOC103828565, LOC103828577, LOC103828592, LOC103828653, LOC103828779, LOC103828829, LOC103829022, LOC103829063, LOC103829085, LOC103829116, LOC103829118, LOC103829151, LOC103829200, LOC103829277, LOC103829334, LOC103829455, LOC103829469, LOC103829524, LOC103829527,
LOC103829546, LOC103829668, LOC103829701, LOC103829810, LOC103829910, LOC103829941, LOC103829942, LOC103829960, LOC103829976, LOC103830097, LOC103830124, LOC103830141, LOC103830178, LOC103830233, LOC103830261, LOC103830273, LOC103830281, LOC103830284, LOC103830329, LOC103830344, LOC103830351, LOC103830365, LOC103830395, LOC103830398, LOC103830492,
LOC103830504, LOC103830543, LOC103830590, LOC103830622, LOC103830628, LOC103830632, LOC103830661, LOC103830755, LOC103830759, LOC103830806, LOC103830825, LOC103830832, LOC103830856, LOC103830872, LOC103830982, LOC103831019, LOC103831049, LOC103831094, LOC103831220, LOC103831275, LOC103831282, LOC103831409, LOC103831441, LOC103831560, LOC103831575,
LOC103831595, LOC103831682, LOC103831683, LOC103831704, LOC103831753, LOC103831756, LOC103831803, LOC103831863, LOC103831867, LOC103831881, LOC103831909, LOC103831911, LOC103831920, LOC103831978, LOC103831979, LOC103831993, LOC103832016, LOC103832043, LOC103832063, LOC103832118, LOC103832165, LOC103832170, LOC103832323, LOC103832347, LOC103832350,
LOC103832353, LOC103832365, LOC103832366, LOC103832375, LOC103832441, LOC103832461, LOC103832521, LOC103832566, LOC103832610, LOC103832713, LOC103832766, LOC103832768, LOC103832876, LOC103832970, LOC103833164, LOC103833166, LOC103833190, LOC103833399, LOC103833400, LOC103833420, LOC103833528, LOC103833543, LOC103833554, LOC103833701, LOC103833703,
LOC103833739, LOC103833745, LOC103833834, LOC103833848, LOC103833891, LOC103833903, LOC103834021, LOC103834093, LOC103834101, LOC103834111, LOC103834112, LOC103834128, LOC103834156, LOC103834209, LOC103834253, LOC103834331, LOC103834366, LOC103834426, LOC103834441, LOC103834476, LOC103834528, LOC103834543, LOC103834589, LOC103834664, LOC103834675,
LOC103834718, LOC103834876, LOC103834946, LOC103834960, LOC103835051, LOC103835147, LOC103835167, LOC103835208, LOC103835209, LOC103835252, LOC103835288, LOC103835303, LOC103835335, LOC103835398, LOC103835474, LOC103835476, LOC103835526, LOC103835566, LOC103835673, LOC103835676, LOC103835739, LOC103835740, LOC103835800, LOC103835853, LOC103835863,
LOC103836025, LOC103836085, LOC103836089, LOC103836190, LOC103836198, LOC103836227, LOC103836282, LOC103836440, LOC103836512, LOC103836514, LOC103836565, LOC103836609, LOC103836630, LOC103836638, LOC103836697, LOC103836703, LOC103836876, LOC103836892, LOC103836924, LOC103836944, LOC103837007, LOC103837076, LOC103837155, LOC103837176, LOC103837434,
LOC103837466, LOC103837476, LOC103837477, LOC103837503, LOC103837509, LOC103837515, LOC103837540, LOC103837542, LOC103837564, LOC103837571, LOC103837581, LOC103837601, LOC103837602, LOC103837603, LOC103837606, LOC103837667, LOC103837669, LOC103837704, LOC103837717, LOC103837738, LOC103837742, LOC103837776, LOC103837852, LOC103837868, LOC103837871,
LOC103837897, LOC103837904, LOC103837971, LOC103837974, LOC103838043, LOC103838053, LOC103838069, LOC103838115, LOC103838116, LOC103838139, LOC103838140, LOC103838164, LOC103838223, LOC103838238, LOC103838240, LOC103838416, LOC103838515, LOC103838577, LOC103838652, LOC103838763, LOC103838908, LOC103838956, LOC103839030, LOC103839051, LOC103839055,
LOC103839067, LOC103839075, LOC103839096, LOC103839105, LOC103839107, LOC103839144, LOC103839176, LOC103839189, LOC103839265, LOC103839324, LOC103839436, LOC103839511, LOC103839539, LOC103839604, LOC103839746, LOC103839813, LOC103839815, LOC103839903, LOC103840190, LOC103840347, LOC103840391, LOC103840392, LOC103840397, LOC103840453, LOC103840509,
LOC103840607, LOC103840646, LOC103840670, LOC103840737, LOC103840782, LOC103840913, LOC103840945, LOC103840966, LOC103841019, LOC103841053, LOC103841092, LOC103841150, LOC103841222, LOC103841232, LOC103841233, LOC103841360, LOC103841361, LOC103841366, LOC103841367, LOC103841376, LOC103841511, LOC103841554, LOC103841579, LOC103841587, LOC103841624,
LOC103841689, LOC103841690, LOC103841694, LOC103841699, LOC103841707, LOC103841734, LOC103841740, LOC103841764, LOC103841808, LOC103841829, LOC103841927, LOC103842045, LOC103842046, LOC103842082, LOC103842092, LOC103842098, LOC103842112, LOC103842117, LOC103842129, LOC103842175, LOC103842177, LOC103842178, LOC103842199, LOC103842244, LOC103842254,
LOC103842255, LOC103842317, LOC103842343, LOC103842358, LOC103842361, LOC103842498, LOC103842499, LOC103842503, LOC103842508, LOC103842541, LOC103842550, LOC103842575, LOC103842584, LOC103842629, LOC103842696, LOC103842716, LOC103842811, LOC103842846, LOC103842855, LOC103842873, LOC103842896, LOC103842904, LOC103843027, LOC103843028, LOC103843051,
LOC103843098, LOC103843266, LOC103843274, LOC103843275, LOC103843350, LOC103843356, LOC103843434, LOC103843447, LOC103843464, LOC103843547, LOC103843591, LOC103843593, LOC103843638, LOC103843649, LOC103843671, LOC103843672, LOC103843674, LOC103843765, LOC103843771, LOC103843827, LOC103843828, LOC103843955, LOC103843958, LOC103844015, LOC103844019,
LOC103844062, LOC103844063, LOC103844080, LOC103844101, LOC103844149, LOC103844170, LOC103844177, LOC103844178, LOC103844233, LOC103844234, LOC103844258, LOC103844259, LOC103844287, LOC103844320, LOC103844332, LOC103844400, LOC103844401, LOC103844412, LOC103844555, LOC103844560, LOC103844582, LOC103844636, LOC103844699, LOC103844776, LOC103844845,
LOC103845003, LOC103845095, LOC103845099, LOC103845100, LOC103845181, LOC103845185, LOC103845249, LOC103845262, LOC103845265, LOC103845271, LOC103845369, LOC103845415, LOC103845416, LOC103845449, LOC103845618, LOC103845623, LOC103845700, LOC103845721, LOC103845836, LOC103845888, LOC103845899, LOC103845930, LOC103845981, LOC103846049, LOC103846080,
LOC103846098, LOC103846141, LOC103846208, LOC103846211, LOC103846256, LOC103846293, LOC103846309, LOC103846334, LOC103846374, LOC103846383, LOC103846388, LOC103846389, LOC103846400, LOC103846403, LOC103846467, LOC103846468, LOC103846495, LOC103846498, LOC103846514, LOC103846520, LOC103846579, LOC103846583, LOC103846641, LOC103846643, LOC103846694,
LOC103846729, LOC103846730, LOC103846753, LOC103846757, LOC103846822, LOC103846872, LOC103846873, LOC103846898, LOC103846909, LOC103846943, LOC103846975, LOC103846977, LOC103846999, LOC103847001, LOC103847043, LOC103847073, LOC103847083, LOC103847090, LOC103847119, LOC103847121, LOC103847123, LOC103847133, LOC103847139, LOC103847174, LOC103847203,
LOC103847204, LOC103847236, LOC103847245, LOC103847250, LOC103847264, LOC103847268, LOC103847317, LOC103847360, LOC103847362, LOC103847414, LOC103847417, LOC103847420, LOC103847462, LOC103847483, LOC103847515, LOC103847524, LOC103847541, LOC103847552, LOC103847555, LOC103847575, LOC103847595, LOC103847690, LOC103847841, LOC103847942, LOC103848014,
LOC103848033, LOC103848074, LOC103848096, LOC103848166, LOC103848231, LOC103848511, LOC103848617, LOC103848816, LOC103848861, LOC103848884, LOC103848907, LOC103848908, LOC103848933, LOC103849071, LOC103849206, LOC103849243, LOC103849290, LOC103849359, LOC103849598, LOC103849612, LOC103849661, LOC103849665, LOC103849710, LOC103849768, LOC103849901,
LOC103849912, LOC103850000, LOC103850040, LOC103850074, LOC103850180, LOC103850226, LOC103850233, LOC103850285, LOC103850293, LOC103850318, LOC103850356, LOC103850396, LOC103850402, LOC103850415, LOC103850471, LOC103850513, LOC103850584, LOC103850602, LOC103850620, LOC103850676, LOC103850677, LOC103850769, LOC103850779, LOC103850780, LOC103850793,
LOC103850798, LOC103850804, LOC103850873, LOC103850953, LOC103850961, LOC103850983, LOC103851028, LOC103851069, LOC103851096, LOC103851114, LOC103851121, LOC103851210, LOC103851214, LOC103851228, LOC103851268, LOC103851301, LOC103851314, LOC103851318, LOC103851319, LOC103851332, LOC103851333, LOC103851385, LOC103851427, LOC103851431, LOC103851432,
LOC103851540, LOC103851541, LOC103851573, LOC103851606, LOC103851657, LOC103851723, LOC103851765, LOC103851782, LOC103851798, LOC103851799, LOC103851867, LOC103851903, LOC103852010, LOC103852042, LOC103852053, LOC103852060, LOC103852153, LOC103852176, LOC103852481, LOC103852523, LOC103852551, LOC103852638, LOC103852672, LOC103852714, LOC103852725,
LOC103852780, LOC103852845, LOC103852869, LOC103852880, LOC103852906, LOC103852968, LOC103853231, LOC103853257, LOC103853266, LOC103853276, LOC103853296, LOC103853303, LOC103853336, LOC103853367, LOC103853422, LOC103853469, LOC103853496, LOC103853700, LOC103853789, LOC103853790, LOC103853807, LOC103853859, LOC103853903, LOC103854005, LOC103854015,
LOC103854065, LOC103854106, LOC103854137, LOC103854159, LOC103854186, LOC103854213, LOC103854266, LOC103854303, LOC103854344, LOC103854349, LOC103854436, LOC103854448, LOC103854469, LOC103854470, LOC103854473, LOC103854524, LOC103854554, LOC103854575, LOC103854862, LOC103854863, LOC103854935, LOC103854936, LOC103854940, LOC103854982, LOC103855039,
LOC103855085, LOC103855135, LOC103855136, LOC103855153, LOC103855195, LOC103855214, LOC103855215, LOC103855220, LOC103855246, LOC103855268, LOC103855275, LOC103855290, LOC103855297, LOC103855327, LOC103855380, LOC103855407, LOC103855408, LOC103855416, LOC103855425, LOC103855445, LOC103855447, LOC103855455, LOC103855458, LOC103855498, LOC103855502,
LOC103855518, LOC103855562, LOC103855707, LOC103855756, LOC103855785, LOC103855811, LOC103855817, LOC103855818, LOC103855880, LOC103855882, LOC103855939, LOC103855940, LOC103855964, LOC103855984, LOC103855988, LOC103856010, LOC103856080, LOC103856249, LOC103856268, LOC103856301, LOC103856302, LOC103856312, LOC103856361, LOC103856378, LOC103856456,
LOC103856512, LOC103856545, LOC103856557, LOC103856689, LOC103856715, LOC103856717, LOC103856750, LOC103856761, LOC103856835, LOC103856869, LOC103856889, LOC103857026, LOC103857077, LOC103857182, LOC103857198, LOC103857241, LOC103857243, LOC103857361, LOC103857373, LOC103857393, LOC103857402, LOC103857404, LOC103857406, LOC103857489, LOC103857554,
LOC103857597, LOC103857607, LOC103857611, LOC103857659, LOC103857686, LOC103857702, LOC103857877, LOC103857998, LOC103858048, LOC103858112, LOC103858114, LOC103858123, LOC103858142, LOC103858407, LOC103858415, LOC103858438, LOC103858446, LOC103858515, LOC103858540, LOC103858562, LOC103858597, LOC103858682, LOC103858799, LOC103858863, LOC103858885,
LOC103858887, LOC103858900, LOC103858915, LOC103858984, LOC103858995, LOC103859028, LOC103859044, LOC103859047, LOC103859060, LOC103859102, LOC103859109, LOC103859125, LOC103859128, LOC103859132, LOC103859161, LOC103859267, LOC103859286, LOC103859287, LOC103859288, LOC103859293, LOC103859294, LOC103859302, LOC103859319, LOC103859322, LOC103859327,
LOC103859328, LOC103859331, LOC103859388, LOC103859404, LOC103859409, LOC103859413, LOC103859418, LOC103859438, LOC103859439, LOC103859453, LOC103859554, LOC103859688, LOC103859748, LOC103859752, LOC103859770, LOC103859808, LOC103859834, LOC103859855, LOC103859895, LOC103859954, LOC103860073, LOC103860084, LOC103860234, LOC103860312, LOC103860359,
LOC103860386, LOC103860443, LOC103860557, LOC103860558, LOC103860635, LOC103860749, LOC103860826, LOC103860878, LOC103860907, LOC103860950, LOC103861038, LOC103861040, LOC103861077, LOC103861113, LOC103861234, LOC103861247, LOC103861314, LOC103861568, LOC103861569, LOC103861600, LOC103861705, LOC103861863, LOC103861891, LOC103861949, LOC103862009,
LOC103862019, LOC103862024, LOC103862112, LOC103862208, LOC103862233, LOC103862248, LOC103862267, LOC103862272, LOC103862295, LOC103862302, LOC103862385, LOC103862411, LOC103862420, LOC103862481, LOC103862490, LOC103862617, LOC103862654, LOC103862717, LOC103862719, LOC103862768, LOC103862769, LOC103862917, LOC103862927, LOC103862970, LOC103863082,
LOC103863124, LOC103863131, LOC103863145, LOC103863245, LOC103863261, LOC103863315, LOC103863374, LOC103863384, LOC103863405, LOC103863423, LOC103863424, LOC103863425, LOC103863426, LOC103863427, LOC103863428, LOC103863495, LOC103863507, LOC103863613, LOC103863738, LOC103863807, LOC103863808, LOC103863853, LOC103863997, LOC103864015, LOC103864032,
LOC103864134, LOC103864160, LOC103864169, LOC103864199, LOC103864256, LOC103864260, LOC103864263, LOC103864265, LOC103864291, LOC103864292, LOC103864310, LOC103864356, LOC103864431, LOC103864465, LOC103864484, LOC103864509, LOC103864545, LOC103864596, LOC103864672, LOC103864688, LOC103864699, LOC103864740, LOC103864743, LOC103864859, LOC103864873,
LOC103865027, LOC103865165, LOC103865283, LOC103865311, LOC103865327, LOC103865340, LOC103865428, LOC103865481, LOC103865484, LOC103865520, LOC103865559, LOC103865658, LOC103865677, LOC103865704, LOC103865722, LOC103865723, LOC103865746, LOC103865747, LOC103865774, LOC103865786, LOC103865828, LOC103865833, LOC103865991, LOC103866030, LOC103866102,
LOC103866103, LOC103866117, LOC103866118, LOC103866237, LOC103866238, LOC103866240, LOC103866241, LOC103866309, LOC103866353, LOC103866360, LOC103866366, LOC103866388, LOC103866406, LOC103866460, LOC103866496, LOC103866532, LOC103866559, LOC103866620, LOC103866672, LOC103866682, LOC103866697, LOC103866759, LOC103866772, LOC103866785, LOC103866795,
LOC103866853, LOC103866875, LOC103866896, LOC103866935, LOC103866961, LOC103866981, LOC103866990, LOC103867058, LOC103867103, LOC103867114, LOC103867174, LOC103867175, LOC103867272, LOC103867324, LOC103867396, LOC103867407, LOC103867502, LOC103867518, LOC103867519, LOC103867521, LOC103867536, LOC103867665, LOC103867700, LOC103867702, LOC103867715,
LOC103867765, LOC103867839, LOC103867877, LOC103867948, LOC103867968, LOC103868049, LOC103868098, LOC103868110, LOC103868237, LOC103868279, LOC103868359, LOC103868360, LOC103868377, LOC103868378, LOC103868382, LOC103868409, LOC103868431, LOC103868500, LOC103868550, LOC103868558, LOC103868607, LOC103868608, LOC103868617, LOC103868618, LOC103868649,
LOC103868931, LOC103868950, LOC103868951, LOC103869018, LOC103869034, LOC103869122, LOC103869362, LOC103869377, LOC103869485, LOC103869509, LOC103869531, LOC103869541, LOC103869566, LOC103869567, LOC103869578, LOC103869595, LOC103869601, LOC103869694, LOC103869718, LOC103869852, LOC103869941, LOC103870023, LOC103870037, LOC103870083, LOC103870104,
LOC103870140, LOC103870195, LOC103870196, LOC103870223, LOC103870240, LOC103870244, LOC103870253, LOC103870262, LOC103870274, LOC103870284, LOC103870293, LOC103870302, LOC103870305, LOC103870308, LOC103870353, LOC103870468, LOC103870481, LOC103870485, LOC103870491, LOC103870511, LOC103870525, LOC103870528, LOC103870529, LOC103870533, LOC103870544,
LOC103870563, LOC103870581, LOC103870666, LOC103870675, LOC103870713, LOC103870734, LOC103870778, LOC103870837, LOC103870888, LOC103870895, LOC103870915, LOC103870917, LOC103870942, LOC103870973, LOC103870976, LOC103871018, LOC103871034, LOC103871135, LOC103871138, LOC103871151, LOC103871190, LOC103871228, LOC103871282, LOC103871284, LOC103871371,
LOC103871373, LOC103871408, LOC103871434, LOC103871455, LOC103871480, LOC103871481, LOC103871529, LOC103871585, LOC103871618, LOC103871620, LOC103871628, LOC103871750, LOC103871813, LOC103871868, LOC103871882, LOC103871885, LOC103871886, LOC103871897, LOC103871898, LOC103871963, LOC103871964, LOC103872035, LOC103872038, LOC103872088, LOC103872195,
LOC103872208, LOC103872275, LOC103872306, LOC103872332, LOC103872336, LOC103872338, LOC103872390, LOC103872447, LOC103872468, LOC103872473, LOC103872478, LOC103872538, LOC103872539, LOC103872548, LOC103872591, LOC103872635, LOC103872656, LOC103872709, LOC103872715, LOC103872721, LOC103872745, LOC103872785, LOC103872846, LOC103872855, LOC103872895,
LOC103872904, LOC103872950, LOC103872970, LOC103873001, LOC103873002, LOC103873043, LOC103873049, LOC103873170, LOC103873188, LOC103873205, LOC103873215, LOC103873224, LOC103873310, LOC103873407, LOC103873416, LOC103873490, LOC103873515, LOC103873560, LOC103873568, LOC103873726, LOC103873727, LOC103873732, LOC103873754, LOC103873755, LOC103873761,
LOC103873803, LOC103873833, LOC103873845, LOC103873859, LOC103873861, LOC103873863, LOC103873879, LOC103873881, LOC103873902, LOC103873957, LOC103873976, LOC103873979, LOC103874059, LOC103874085, LOC103874086, LOC103874134, LOC103874147, LOC103874166, LOC103874210, LOC103874226, LOC103874302, LOC103874303, LOC103874316, LOC103874327, LOC103874343,
LOC103874363, LOC103874364, LOC103874382, LOC103874455, LOC103874470, LOC103874487, LOC103874533, LOC103874539, LOC103874540, LOC103874564, LOC103874579, LOC103874902, LOC103874907, LOC103874909, LOC103874920, LOC103875031, LOC103875084, LOC103875123, LOC103875164, LOC103875220, LOC103875226, LOC103875287, LOC103875289, LOC103875290, LOC103875346,
LOC103875394, LOC103875395, LOC103875416, LOC103875430, LOC103875460, TRNAA-CGC, TRNAA-UGC, TRNAC-GCA, TRNAD-GUC, TRNAE-CUC, TRNAF-GAA, TRNAH-GUG, TRNAI-AAU, TRNAL-AAG, TRNAL-CAG, TRNAL-UAG, TRNAM-CAU, TRNAN-GUU, TRNAP-UGG, TRNAQ-CUG, TRNAR-ACG, TRNAS-AGA, TRNAS-CGA, TRNAS-GCU, TRNAS-UGA,
TRNASTOP-CUA, TRNAT-AGU, TRNAT-CGU, TRNAT-UGU, TRNAV-UAC

Product: ethylene-responsive transcription factor 4
